# Polyketide sugar unit biosynthesis - Mycobacterium kiyosense
KEGG pathway mky00523
Organism: Mycobacterium kiyosense (Prokaryotes > Bacteria > Actinomycetota > Mycobacterium)
Genes are placed on KEGG's reference pathway by orthology. The organism may not use every step.
Only part of this genome's gene assignments is listed here.
Class: Metabolism > Metabolism of terpenoids and polyketides

[dTDP-L-Rha biosynthesis, Glc-1P => dTDP-L-Rha (module M00793, complete in this genome)]
(1) D-Glucose 1-phosphate => dTDP-glucose. dTTP + D-Glucose 1-phosphate <=> Diphosphate + dTDP-glucose (R02328, EC 2.7.7.24). Catalysed by glucose-1-phosphate thymidylyltransferase: IWGMT90018_06330.
(2) dTDP-glucose => dTDP-4-oxo-6-deoxy-D-glucose. dTDP-glucose <=> dTDP-4-oxo-6-deoxy-D-glucose + H2O (R06513, EC 4.2.1.46). Catalysed by dTDP-glucose 4,6-dehydratase: rmlB (IWGMT90018_10810), IWGMT90018_34160.
(3) dTDP-4-oxo-6-deoxy-D-glucose <=> dTDP-4-dehydro-beta-L-rhamnose (R06514, EC 5.1.3.13). Catalysed by dTDP-4-dehydrorhamnose 3,5-epimerase: rmlC (IWGMT90018_10800), IWGMT90018_51610.
(4) dTDP-4-dehydro-beta-L-rhamnose => dTDP-L-rhamnose. dTDP-L-rhamnose + NADP+ <=> dTDP-4-dehydro-beta-L-rhamnose + NADPH + H+ (R02777, EC 1.1.1.133). Catalysed by dTDP-4-dehydrorhamnose reductase: rmlD (IWGMT90018_13140).

[Further reactions]
- dTDP-6-deoxy-beta-L-talose <=> dTDP-L-rhamnose (R10279, EC 5.1.3.25). Catalysed by dTDP-L-rhamnose 4-epimerase: galE3 (IWGMT90018_21520).

[Modules complete in this genome]
- dTDP-L-Rha biosynthesis, Glc-1P => dTDP-L-Rha (M00793)
